Taurine and hypotaurine metabolism - Streptococcus acidominimus
KEGG pathway saco00430
Organism: Streptococcus acidominimus (Prokaryotes > Bacteria > Bacilli > Streptococcus)
The steps and any description are KEGG's general ones. This genome's genes are matched to them by orthology.
Class: Metabolism > Metabolism of other amino acids

Phosphate acetyltransferase-acetate kinase pathway, acetyl-CoA => acetate (module M00579, complete in this genome)
(1) Acetyl-CoA <=> Acetyl phosphate. Acetyl-CoA + Orthophosphate <=> CoA + Acetyl phosphate (R00230, EC 2.3.1.8). Catalysed by phosphate acetyltransferase: pta (SAME_01140).
(2) Acetyl phosphate <=> Acetate. ATP + Acetate <=> ADP + Acetyl phosphate (R00315, EC 2.7.2.1). Catalysed by acetate kinase: ackA (SAME_02227).

Compounds on the reference map, across all species
Pyruvate; Acetyl-CoA; L-Glutamate; 2-Oxoglutarate; Acetate; L-Alanine; Acetaldehyde; Sulfite; L-Cysteine; Acetyl phosphate; Taurine; L-Cysteate; Hypotaurine; Sulfoacetaldehyde; 3-Sulfino-L-alanine; Cysteamine; Taurocyamine; N-Phosphotaurocyamine; Taurocholate; 2-Hydroxyethanesulfonate; 5-L-Glutamyl-taurine; Aminoacetaldehyde; Sulfoacetate; Sulfoacetyl-CoA

Modules complete in this genome
Phosphate acetyltransferase-acetate kinase pathway, acetyl-CoA => acetate (M00579)

Related pathways
Cysteine and methionine metabolism; Cyanoamino acid metabolism; Glutathione metabolism; Pyruvate metabolism; Sulfur metabolism
